Protoporphyrin-IX biosynthesis in Mycobacterium vicinigordonae

Class: Porphyrin-containing compound metabolism. Proteins placed by automatic annotation (unreviewed entries).

Sub-pathway: 5-aminolevulinate from L-glutamyl-tRNA(Glu)
Step 1 of 2: glutamyl-tRNA reductase (EC 1.2.1.70). Genes: hemA (H0P51_04255, A0A7D6HYW9)
  (S)-4-amino-5-oxopentanoate + tRNA(Glu) + NADP(+) = L-glutamyl-tRNA(Glu) + NADPH + H(+) [RHEA:12344]
Step 2 of 2: glutamate-1-semialdehyde 2,1-aminomutase (EC 5.4.3.8). Genes: hemL (H0P51_04340, A0A7D6E3P2)
  (S)-4-amino-5-oxopentanoate = 5-aminolevulinate [RHEA:14265]

Sub-pathway: coproporphyrinogen-III from 5-aminolevulinate
Step 1 of 4: porphobilinogen synthase (EC 4.2.1.24). Genes: hemB (H0P51_04270, A0A7D6I9T6)
  2 5-aminolevulinate = porphobilinogen + 2 H2O + H(+) [RHEA:24064]
Step 4 of 4: uroporphyrinogen decarboxylase (EC 4.1.1.37). Genes: hemE (H0P51_11185, A0A7D6E249)
  uroporphyrinogen III + 4 H(+) = coproporphyrinogen III + 4 CO2 [RHEA:19865]
